1-deoxy-D-xylulose 5-phosphate biosynthesis in Flavobacterium johnsoniae UW101

Class: Metabolic intermediate biosynthesis. Proteins placed by automatic annotation (unreviewed entries).

Sub-pathway: 1-deoxy-D-xylulose 5-phosphate from D-glyceraldehyde 3-phosphate and pyruvate
Step 1 of 1: 1-deoxy-D-xylulose-5-phosphate synthase (EC 2.2.1.7). Genes: dxs (Fjoh_1523, A5FJQ7)
  D-glyceraldehyde 3-phosphate + pyruvate + H(+) = 1-deoxy-D-xylulose 5-phosphate + CO2 [RHEA:12605]
